L-proline biosynthesis in Pseudomonas oryzae

Class: Amino-acid biosynthesis. Proteins placed by automatic annotation (unreviewed entries).

Sub-pathway: L-glutamate 5-semialdehyde from L-glutamate
Step 1 of 2: glutamate 5-kinase (EC 2.7.2.11). Genes: proB (SAMN05216221_3968, A0A1H1YWM8)
  L-glutamate + ATP = L-glutamyl 5-phosphate + ADP [RHEA:14877]
Step 2 of 2: glutamate-5-semialdehyde dehydrogenase (EC 1.2.1.41). Genes: proA (SAMN05216221_2780, A0A1H1VJH8)
  L-glutamate 5-semialdehyde + phosphate + NADP(+) = L-glutamyl 5-phosphate + NADPH + H(+) [RHEA:19541]

Sub-pathway: L-proline from L-glutamate 5-semialdehyde
Step 1 of 1: pyrroline-5-carboxylate reductase (EC 1.5.1.2). Genes: proC (SAMN05216221_3837, A0A1H1YLT3)
  L-proline + NAD(+) = (S)-1-pyrroline-5-carboxylate + NADH + 2 H(+) [RHEA:14105]
  L-proline + NADP(+) = (S)-1-pyrroline-5-carboxylate + NADPH + 2 H(+) [RHEA:14109]
